Pathway: Fat digestion and absorption - Globicephala melas (long-finned pilot whale)
KEGG pathway gmf04975
Organism: Globicephala melas (long-finned pilot whale) (Eukaryotes > Animals > Mammals > Artiodactyla)
Derived from the reference map by orthology, which does not show that the pathway is active here.
Class: Organismal Systems > Digestive system

Fat is an important energy source from food. More than 95% of dietary fat is long-chain triacylglycerols (TAG), the remaining being phospholipids (4.5%) and sterols. In the small intestine lumen, dietary TAG is hydrolyzed to fatty acids (FA) and monoacylglycerols (MAG) by pancreatic lipase. These products are then emulsified with the help of phospholipids (PL) and bile acids (BA) present in bile to form micelles. Free FAs and MAGs are taken up by the enterocyte where they are rapidly resynthesized in endoplasmic reticulum (ER) to form TAG. PLs from the diet as well as bile - mainly LPA - too are absorbed by the enterocyte and are acylated to form phosphatidic acid (PA), which is also converted into TAG. Absorbed cholesterol (CL) is acylated to cholesterol esters (CE). Within the ER, TAG joins CE and apolipoprotein B (ApoB) to form chylomicrons that enter circulation through the lymph.

[Interactions and regulation (reference wiring, genes placed by orthology)]
FABP2 binds Fatty acid.
FABP1 binds Fatty acid.

[Genes]
ACAT1 (115841870): acetyl-CoA C-acetyltransferase [K00626; EC 2.3.1.9]
ACAT2 (115851274): acetyl-CoA C-acetyltransferase [K00626; EC 2.3.1.9]
PLA2G3 (115855491): secretory phospholipase A2 [K01047; EC 3.1.1.4]
PLA2G1B (115855534): secretory phospholipase A2 [K01047; EC 3.1.1.4]
PLA2G12B (115856485): secretory phospholipase A2 [K01047; EC 3.1.1.4]
PLA2G12A (115857224): secretory phospholipase A2 [K01047; EC 3.1.1.4]
PLA2G5 (115863409): secretory phospholipase A2 [K01047; EC 3.1.1.4]
115863444: secretory phospholipase A2 [K01047; EC 3.1.1.4]
PLA2G2D (115863464): secretory phospholipase A2 [K01047; EC 3.1.1.4]
PLA2G2F (115867079): secretory phospholipase A2 [K01047; EC 3.1.1.4]
PLPP1 (115845404): phospholipid phosphatase [K01080; EC 3.1.3.4, 3.1.3.113, 3.1.3.114, 3.1.3.115]
PLPP2 (115846653): phospholipid phosphatase [K01080; EC 3.1.3.4, 3.1.3.113, 3.1.3.114, 3.1.3.115]
PLPP3 (115860462): phospholipid phosphatase [K01080; EC 3.1.3.4, 3.1.3.113, 3.1.3.114, 3.1.3.115]
ABCA1 (115854636): ATP-binding cassette, subfamily A (ABC1), member 1 [K05641]
ABCG5 (115854067): ATP-binding cassette, subfamily G (WHITE), member 5 (sterolin 1) [K05683]
ABCG8 (115853992): ATP-binding cassette, subfamily G (WHITE), member 8 (sterolin 2) [K05684]
115840852: platelet glycoprotein 4 [K06259]
115840853: platelet glycoprotein 4-like isoform X1 [K06259]
SLC27A4 (115854425): solute carrier family 27 (fatty acid transporter), member 1/4 [K08745; EC 6.2.1.-]
SLC27A1 (115865399): solute carrier family 27 (fatty acid transporter), member 1/4 [K08745; EC 6.2.1.-]
FABP1 (115842551): fatty acid-binding protein 1, liver [K08750]
FABP2 (115857169): fatty acid-binding protein 2, intestinal [K08751]
APOA1 (115841379): apolipoprotein A-I [K08757]
APOA4 (115841368): apolipoprotein A-IV [K08760]
DGAT1 (115863344): diacylglycerol O-acyltransferase 1 [K11155; EC 2.3.1.20, 2.3.1.75, 2.3.1.76]
CEL (115842954): bile salt-stimulated lipase [K12298; EC 3.1.1.3, 3.1.1.13]
AGPAT2 (115842898): lysophosphatidate acyltransferase [K13509; EC 2.3.1.51]
AGPAT1 (115849406): lysophosphatidate acyltransferase [K13509; EC 2.3.1.51]
SCARB1 (115855186): (RefSeq) scavenger receptor class B member 1 isoform X1 [K13885]
115843396: pancreatic triacylglycerol lipase [K14073; EC 3.1.1.3]
115843400: pancreatic lipase-related protein 1 [K14074; EC 3.1.1.3]
115843401: pancreatic lipase-related protein 2 [K14075; EC 3.1.1.3]
115857737: gastric triacylglycerol lipase [K14452; EC 3.1.1.3]
GOT2 (115847866): aspartate aminotransferase, mitochondrial [K14455; EC 2.6.1.1]
MOGAT3 (115861062): 2-acylglycerol O-acyltransferase 3 [K14456; EC 2.3.1.20, 2.3.1.22]
MOGAT2 (115841766): 2-acylglycerol O-acyltransferase 2 [K14457; EC 2.3.1.22]
CLPS (115860867): colipase [K14460]
NPC1L1 (115860940): Niemann-Pick C1-like protein 1 [K14461]
APOB (115854279): (RefSeq) apolipoprotein B-100 [K14462]
MTTP (115858061): microsomal triglyceride transfer protein large subunit [K14463]
